EMBL GEMs Meiothermus cerbereus DSM 11376: Glycerophospholipid metabolism
Organism: Meiothermus cerbereus DSM 11376
106 reactions and 13 genes.
The model file names no subsystems; reactions are grouped by the subsystem or pathway that their identifiers have in BiGG, VMH, KEGG or MetaCyc, so a group may be only a fragment of its pathway.

1. Acyl-(acyl carrier protein):phosphate acyltransferase (C12:0) (ACPPAT120)
   Dodecanoyl-ACP (n-C12:0ACP) + H+ + Phosphate -> Acyl carrier protein + Dodecanoly-phosphate (n-C12:0)  (cytosol)
   Genes: WP_027877911.1

2. Acyl-phosphate:glycerol-3-phosphate acyltransferase (C12:0) (APG3PAT120)
   Dodecanoly-phosphate (n-C12:0) + Glycerol 3-phosphate -> 1-dodecanoyl-sn-glycerol 3-phosphate + H+ + Phosphate  (cytosol)
   Genes: WP_027876973.1

3. 1-tetradecanoyl-sn-glycerol 3-phosphate O-acyltransferase (n-C12:0) (AGPAT120), EC 2.3.1.51
   1-dodecanoyl-sn-glycerol 3-phosphate + Dodecanoyl-ACP (n-C12:0ACP) -> Acyl carrier protein + 1,2-didodecanoyl-sn-glycerol 3-phosphate  (cytosol)
   Genes: WP_027876280.1

4. CDP-diacylglycerol synthetase (n-C12:0) (DASYN120), EC 2.7.7.41
   CTP + H+ + 1,2-didodecanoyl-sn-glycerol 3-phosphate -> CDP-1,2-didodecanoylglycerol + Diphosphate  (cytosol)
   Genes: WP_027876781.1

5. Phosphatidylglycerol synthase (n-C12:0) (PGSA120), EC 2.7.8.5
   CDP-1,2-didodecanoylglycerol + Glycerol 3-phosphate -> CMP + H+ + Phosphatidylglycerophosphate (didodecanoyl, n-C12:0)  (cytosol)

6. Acylphosphatase (C12:0) (APH120)
   Dodecanoly-phosphate (n-C12:0) + H2O -> Dodecanoate (n-C12:0) + 2 H+ + Phosphate  (cytosol)
   Genes: WP_027878399.1

7. 2-acyl-glycerophospho-ethanolamine acyltransferase (n-C12:0) (2AGPEAT120)
   2-Acyl-sn-glycero-3-phosphoethanolamine (n-C12:0) + ATP + Dodecanoate (n-C12:0) -> AMP + Phosphatidylethanolamine (didodecanoyl, n-C12:0) + Diphosphate  (cytosol)
   Genes: WP_027877168.1

8. 2-acyl-glycerophospho-glycerol acyltransferase (n-C12:0) (2AGPGAT120)
   2-Acyl-sn-glycero-3-phosphoglycerol (n-C12:0) + ATP + Dodecanoate (n-C12:0) -> AMP + Phosphatidylglycerol (didodecanoyl, n-C12:0) + Diphosphate  (cytosol)
   Genes: WP_027877168.1

9. Acyl-(acyl carrier protein):phosphate acyltransferase (C14:0) (ACPPAT140)
   H+ + Myristoyl-ACP (n-C14:0ACP) + Phosphate -> Acyl carrier protein + Tetradecanoyl-phosphate (n-C14:0)  (cytosol)
   Genes: WP_027877911.1

10. Acyl-phosphate:glycerol-3-phosphate acyltransferase (C14:0) (APG3PAT140)
   Glycerol 3-phosphate + Tetradecanoyl-phosphate (n-C14:0) -> 1-tetradecanoyl-sn-glycerol 3-phosphate + H+ + Phosphate  (cytosol)
   Genes: WP_027876973.1

11. 1-tetradecanoyl-sn-glycerol 3-phosphate O-acyltransferase (n-C14:0) (AGPAT140), EC 2.3.1.51
   1-tetradecanoyl-sn-glycerol 3-phosphate + Myristoyl-ACP (n-C14:0ACP) -> Acyl carrier protein + 1,2-ditetradecanoyl-sn-glycerol 3-phosphate  (cytosol)
   Genes: WP_027876280.1

12. CDP-diacylglycerol synthetase (n-C14:0) (DASYN140), EC 2.7.7.41
   CTP + H+ + 1,2-ditetradecanoyl-sn-glycerol 3-phosphate -> CDP-1,2-ditetradecanoylglycerol + Diphosphate  (cytosol)
   Genes: WP_027876781.1

13. Phosphatidylglycerol synthase (n-C14:0) (PGSA140)
   CDP-1,2-ditetradecanoylglycerol + Glycerol 3-phosphate -> CMP + H+ + Phosphatidylglycerophosphate (ditetradecanoyl, n-C14:0)  (cytosol)

14. Acylphosphatase (C14:0) (APH140)
   H2O + Tetradecanoyl-phosphate (n-C14:0) -> 2 H+ + Phosphate + Tetradecanoate (n-C14:0)  (cytosol)
   Genes: WP_027878399.1

15. 2-acyl-glycerophospho-ethanolamine acyltransferase (n-C14:0) (2AGPEAT140)
   2-Acyl-sn-glycero-3-phosphoethanolamine (n-C14:0) + ATP + Tetradecanoate (n-C14:0) -> AMP + Phosphatidylethanolamine (ditetradecanoyl, n-C14:0) + Diphosphate  (cytosol)
   Genes: WP_027877168.1

16. 2-acyl-glycerophospho-glycerol acyltransferase (n-C14:0) (2AGPGAT140)
   2-Acyl-sn-glycero-3-phosphoglycerol (n-C14:0) + ATP + Tetradecanoate (n-C14:0) -> AMP + Phosphatidylglycerol (ditetradecanoyl, n-C14:0) + Diphosphate  (cytosol)
   Genes: WP_027877168.1

17. Acyl-(acyl carrier protein):phosphate acyltransferase (C14:1) (ACPPAT141)
   H+ + Phosphate + Cis-tetradec-7-enoyl-[acyl-carrier protein] (n-C14:1) -> Acyl carrier protein + Tetradecanoyl-phosphate (n-C14:1)  (cytosol)
   Genes: WP_027877911.1

18. Acylphosphatase (C14:1) (APH141)
   H2O + Tetradecanoyl-phosphate (n-C14:1) -> 2 H+ + Phosphate + Tetradecenoate (n-C14:1)  (cytosol)
   Genes: WP_027878399.1

19. 2-acyl-glycerophospho-ethanolamine acyltransferase (n-C14:1) (2AGPEAT141)
   2-Acyl-sn-glycero-3-phosphoethanolamine (n-C14:1) + ATP + Tetradecenoate (n-C14:1) -> AMP + Phosphatidylethanolamine (ditetradec-7-enoyl, n-C14:1) + Diphosphate  (cytosol)
   Genes: WP_027877168.1

20. 2-acyl-glycerophospho-glycerol acyltransferase (n-C14:1) (2AGPGAT141)
   2-Acyl-sn-glycero-3-phosphoglycerol (n-C14:1) + ATP + Tetradecenoate (n-C14:1) -> AMP + Phosphatidylglycerol (ditetradec-7-enoyl, n-C14:1) + Diphosphate  (cytosol)
   Genes: WP_027877168.1

21. Acyl-(acyl carrier protein):phosphate acyltransferase (C16:0) (ACPPAT160)
   H+ + Palmitoyl-ACP (n-C16:0ACP) + Phosphate -> Acyl carrier protein + Hexadecanoyl-phosphate (n-C16:0)  (cytosol)
   Genes: WP_027877911.1

22. Acyl-phosphate:glycerol-3-phosphate acyltransferase (C16:0) (APG3PAT160)
   Glycerol 3-phosphate + Hexadecanoyl-phosphate (n-C16:0) -> 1-hexadecanoyl-sn-glycerol 3-phosphate + H+ + Phosphate  (cytosol)
   Genes: WP_027876973.1

23. 1-hexadecanoyl-sn-glycerol 3-phosphate O-acyltransferase (n-C16:0) (AGPAT160), EC 2.3.1.51
   1-hexadecanoyl-sn-glycerol 3-phosphate + Palmitoyl-ACP (n-C16:0ACP) -> Acyl carrier protein + 1,2-dihexadecanoyl-sn-glycerol 3-phosphate  (cytosol)
   Genes: WP_027876280.1 or WP_027876373.1

24. CDP-diacylglycerol synthetase (n-C16:0) (DASYN160), EC 2.7.7.41
   CTP + H+ + 1,2-dihexadecanoyl-sn-glycerol 3-phosphate -> CDP-1,2-dihexadecanoylglycerol + Diphosphate  (cytosol)
   Genes: WP_027876781.1

25. Phosphatidylglycerol synthase (n-C16:0) (PGSA160), EC 2.7.8.5
   CDP-1,2-dihexadecanoylglycerol + Glycerol 3-phosphate -> CMP + H+ + Phosphatidylglycerophosphate (dihexadecanoyl, n-C16:0)  (cytosol)

26. Phosphatidylserine syntase (n-C16:0) (PSSA160), EC 2.7.8.8
   CDP-1,2-dihexadecanoylglycerol + L-Serine -> CMP + H+ + Phosphatidylserine (dihexadecanoyl, n-C16:0)  (cytosol)

27. Phosphatidylserine decarboxylase (n-C16:0) (PSD160), EC 4.1.1.65
   H+ + Phosphatidylserine (dihexadecanoyl, n-C16:0) -> CO2 + Phosphatidylethanolamine (dihexadecanoyl, n-C16:0)  (cytosol)

28. Acylphosphatase (C16:0) (APH160)
   H2O + Hexadecanoyl-phosphate (n-C16:0) -> 2 H+ + Hexadecanoate (n-C16:0) + Phosphate  (cytosol)
   Genes: WP_027878399.1

29. 2-acyl-glycerophospho-ethanolamine acyltransferase (n-C16:0) (2AGPEAT160), EC 2.3.1.40
   2-Acyl-sn-glycero-3-phosphoethanolamine (n-C16:0) + ATP + Hexadecanoate (n-C16:0) -> AMP + Phosphatidylethanolamine (dihexadecanoyl, n-C16:0) + Diphosphate  (cytosol)
   Genes: WP_027877168.1

30. 2-acyl-glycerophospho-glycerol acyltransferase (n-C16:0) (2AGPGAT160)
   2-Acyl-sn-glycero-3-phosphoglycerol (n-C16:0) + ATP + Hexadecanoate (n-C16:0) -> AMP + Phosphatidylglycerol (dihexadecanoyl, n-C16:0) + Diphosphate  (cytosol)
   Genes: WP_027877168.1

31. Acyl-(acyl carrier protein):phosphate acyltransferase (C16:1) (ACPPAT161)
   H+ + Cis-hexadec-9-enoyl-[acyl-carrier protein] (n-C16:1) + Phosphate -> Acyl carrier protein + Hexadecanoyl-phosphate (n-C16:1)  (cytosol)
   Genes: WP_027877911.1

32. Acyl-phosphate:glycerol-3-phosphate acyltransferase (C16:1) (APG3PAT161)
   Glycerol 3-phosphate + Hexadecanoyl-phosphate (n-C16:1) -> 1-hexadec-9-enoyl-sn-glycerol 3-phosphate + H+ + Phosphate  (cytosol)
   Genes: WP_027876973.1

33. 1-hexadec-7-enoyl-sn-glycerol 3-phosphate O-acyltransferase (n-C16:1) (AGPAT161), EC 2.3.1.51
   1-hexadec-9-enoyl-sn-glycerol 3-phosphate + Cis-hexadec-9-enoyl-[acyl-carrier protein] (n-C16:1) -> Acyl carrier protein + 1,2-dihexadec-9-enoyl-sn-glycerol 3-phosphate  (cytosol)
   Genes: WP_027876280.1 or WP_027876373.1

34. CDP-diacylglycerol synthetase (n-C16:1) (DASYN161), EC 2.7.7.41
   CTP + H+ + 1,2-dihexadec-9-enoyl-sn-glycerol 3-phosphate -> CDP-1,2-dihexadec-9-enoylglycerol + Diphosphate  (cytosol)
   Genes: WP_027876781.1

35. Phosphatidylglycerol synthase (n-C16:1) (PGSA161), EC 2.7.8.5
   CDP-1,2-dihexadec-9-enoylglycerol + Glycerol 3-phosphate -> CMP + H+ + Phosphatidylglycerophosphate (dihexadec-9-enoyl, n-C16:1)  (cytosol)

36. Acylphosphatase (C16:1) (APH161)
   H2O + Hexadecanoyl-phosphate (n-C16:1) -> 2 H+ + Hexadecenoate (n-C16:1) + Phosphate  (cytosol)
   Genes: WP_027878399.1

37. 2-acyl-glycerophospho-ethanolamine acyltransferase (n-C16:1) (2AGPEAT161)
   2-Acyl-sn-glycero-3-phosphoethanolamine (n-C16:1) + ATP + Hexadecenoate (n-C16:1) -> AMP + Phosphatidylethanolamine (dihexadec-9enoyl, n-C16:1) + Diphosphate  (cytosol)
   Genes: WP_027877168.1

38. 2-acyl-glycerophospho-glycerol acyltransferase (n-C16:1) (2AGPGAT161)
   2-Acyl-sn-glycero-3-phosphoglycerol (n-C16:1) + ATP + Hexadecenoate (n-C16:1) -> AMP + Phosphatidylglycerol (dihexadec-9-enoyl, n-C16:1) + Diphosphate  (cytosol)
   Genes: WP_027877168.1

39. Acyl-(acyl carrier protein):phosphate acyltransferase (C18:0) (ACPPAT180)
   H+ + Octadecanoyl-ACP (n-C18:0ACP) + Phosphate -> Acyl carrier protein + Octadecanoyl-phosphate (n-C18:0)  (cytosol)
   Genes: WP_027877911.1

40. Acyl-phosphate:glycerol-3-phosphate acyltransferase (C18:0) (APG3PAT180)
   Glycerol 3-phosphate + Octadecanoyl-phosphate (n-C18:0) -> 1-octadecanoyl-sn-glycerol 3-phosphate + H+ + Phosphate  (cytosol)
   Genes: WP_027876973.1

41. 1-octadecanoyl-sn-glycerol 3-phosphate O-acyltransferase (n-C18:0) (AGPAT180), EC 2.3.1.51
   1-octadecanoyl-sn-glycerol 3-phosphate + Octadecanoyl-ACP (n-C18:0ACP) -> Acyl carrier protein + 1,2-dioctadecanoyl-sn-glycerol 3-phosphate  (cytosol)
   Genes: WP_027876280.1 or WP_027876373.1

42. CDP-diacylglycerol synthetase (n-C18:0) (DASYN180), EC 2.7.7.41
   CTP + H+ + 1,2-dioctadecanoyl-sn-glycerol 3-phosphate -> CDP-1,2-dioctadecanoylglycerol + Diphosphate  (cytosol)
   Genes: WP_027876781.1

43. Phosphatidylglycerol synthase (n-C18:0) (PGSA180), EC 2.7.8.5
   CDP-1,2-dioctadecanoylglycerol + Glycerol 3-phosphate -> CMP + H+ + Phosphatidylglycerophosphate (dioctadecanoyl, n-C18:0)  (cytosol)

44. Phosphatidylserine syntase (n-C18:0) (PSSA180), EC 2.7.8.8
   CDP-1,2-dioctadecanoylglycerol + L-Serine -> CMP + H+ + Phosphatidylserine (dioctadecanoyl, n-C18:0)  (cytosol)

45. Phosphatidylserine decarboxylase (n-C18:0) (PSD180), EC 4.1.1.65
   H+ + Phosphatidylserine (dioctadecanoyl, n-C18:0) -> CO2 + Phosphatidylethanolamine (dioctadecanoyl, n-C18:0)  (cytosol)

46. Acylphosphatase (C18:0) (APH180)
   H2O + Octadecanoyl-phosphate (n-C18:0) -> 2 H+ + Octadecanoate (n-C18:0) + Phosphate  (cytosol)
   Genes: WP_027878399.1

47. 2-acyl-glycerophospho-ethanolamine acyltransferase (n-C18:0) (2AGPEAT180), EC 2.3.1.40
   2-Acyl-sn-glycero-3-phosphoethanolamine (n-C18:0) + ATP + Octadecanoate (n-C18:0) -> AMP + Phosphatidylethanolamine (dioctadecanoyl, n-C18:0) + Diphosphate  (cytosol)
   Genes: WP_027877168.1

48. 2-acyl-glycerophospho-glycerol acyltransferase (n-C18:0) (2AGPGAT180)
   2-Acyl-sn-glycero-3-phosphoglycerol (n-C18:0) + ATP + Octadecanoate (n-C18:0) -> AMP + Phosphatidylglycerol (dioctadecanoyl, n-C18:0) + Diphosphate  (cytosol)
   Genes: WP_027877168.1

49. Acyl-(acyl carrier protein):phosphate acyltransferase (C18:1) (ACPPAT181)
   H+ + Cis-octadec-11-enoyl-[acyl-carrier protein] (n-C18:1) + Phosphate -> Acyl carrier protein + Octadecanoyl-phosphate (n-C18:1)  (cytosol)
   Genes: WP_027877911.1

50. Acyl-phosphate:glycerol-3-phosphate acyltransferase (C18:1) (APG3PAT181)
   Glycerol 3-phosphate + Octadecanoyl-phosphate (n-C18:1) -> 1-octadec-11-enoyl-sn-glycerol 3-phosphate + H+ + Phosphate  (cytosol)
   Genes: WP_027876973.1

51. 1-octadec-7-enoyl-sn-glycerol 3-phosphate O-acyltransferase (n-C18:1) (AGPAT181), EC 2.3.1.51
   1-octadec-11-enoyl-sn-glycerol 3-phosphate + Cis-octadec-11-enoyl-[acyl-carrier protein] (n-C18:1) -> Acyl carrier protein + 1,2-dioctadec-11-enoyl-sn-glycerol 3-phosphate  (cytosol)
   Genes: WP_027876280.1 or WP_027876373.1

52. CDP-diacylglycerol synthetase (n-C18:1) (DASYN181), EC 2.7.7.41
   CTP + H+ + 1,2-dioctadec-11-enoyl-sn-glycerol 3-phosphate -> CDP-1,2-dioctadec-11-enoylglycerol + Diphosphate  (cytosol)
   Genes: WP_027876781.1

53. Phosphatidylglycerol synthase (n-C18:1) (PGSA181), EC 2.7.8.5
   CDP-1,2-dioctadec-11-enoylglycerol + Glycerol 3-phosphate -> CMP + H+ + Phosphatidylglycerophosphate (dioctadec-11-enoyl, n-C18:1)  (cytosol)

54. Acylphosphatase (C18:1) (APH181)
   H2O + Octadecanoyl-phosphate (n-C18:1) -> 2 H+ + Octadecenoate (n-C18:1) + Phosphate  (cytosol)
   Genes: WP_027878399.1

55. 2-acyl-glycerophospho-ethanolamine acyltransferase (n-C18:1) (2AGPEAT181)
   2-Acyl-sn-glycero-3-phosphoethanolamine (n-C18:1) + ATP + Octadecenoate (n-C18:1) -> AMP + Phosphatidylethanolamine (dioctadec-11-enoyl, n-C18:1) + Diphosphate  (cytosol)
   Genes: WP_027877168.1

56. 2-acyl-glycerophospho-glycerol acyltransferase (n-C18:1) (2AGPGAT181)
   2-Acyl-sn-glycero-3-phosphoglycerol (n-C18:1) + ATP + Octadecenoate (n-C18:1) -> AMP + Phosphatidylglycerol (dioctadec-11-enoyl, n-C18:1) + Diphosphate  (cytosol)
   Genes: WP_027877168.1

57. Diacylglycerol kinase (n-C12:0) (DAGK120)
   1,2-Diacyl-sn-glycerol (didodecanoyl, n-C12:0) + ATP -> ADP + H+ + 1,2-didodecanoyl-sn-glycerol 3-phosphate  (cytosol)
   Genes: WP_027876703.1

58. Diacylglycerol kinase (n-C14:0) (DAGK140)
   1,2-Diacyl-sn-glycerol (ditetradecanoyl, n-C14:0) + ATP -> ADP + H+ + 1,2-ditetradecanoyl-sn-glycerol 3-phosphate  (cytosol)
   Genes: WP_027876703.1

59. Diacylglycerol kinase (n-C14:1) (DAGK141)
   1,2-Diacyl-sn-glycerol (ditetradec-7-enoyl, n-C14:1) + ATP -> ADP + H+ + 1,2-ditetradec-7-enoyl-sn-glycerol 3-phosphate  (cytosol)
   Genes: WP_027876703.1

60. Diacylglycerol kinase (n-C16:0) (DAGK160), EC 2.7.1.107
   1,2-Diacyl-sn-glycerol (dihexadecanoyl, n-C16:0) + ATP -> ADP + H+ + 1,2-dihexadecanoyl-sn-glycerol 3-phosphate  (cytosol)
   Genes: WP_027876703.1

61. Diacylglycerol kinase (n-C16:1) (DAGK161)
   1,2-Diacyl-sn-glycerol (dihexadec-9-enoyl, n-C16:1) + ATP -> ADP + H+ + 1,2-dihexadec-9-enoyl-sn-glycerol 3-phosphate  (cytosol)
   Genes: WP_027876703.1

62. Diacylglycerol kinase (n-C18:0) (DAGK180)
   1,2-Diacyl-sn-glycerol (dioctadecanoyl, n-C18:0) + ATP -> ADP + H+ + 1,2-dioctadecanoyl-sn-glycerol 3-phosphate  (cytosol)
   Genes: WP_027876703.1

63. Diacylglycerol kinase (n-C18:1) (DAGK181)
   1,2-Diacyl-sn-glycerol (dioctadec-11-enoyl, n-C18:1) + ATP -> ADP + H+ + 1,2-dioctadec-11-enoyl-sn-glycerol 3-phosphate  (cytosol)
   Genes: WP_027876703.1

64. Lysophospholipase L2 (2-acylglycerophosphoethanolamine, n-C16:0) (LPLIPAL2E160), EC 3.1.1.5
   2-Acyl-sn-glycero-3-phosphoethanolamine (n-C16:0) + H2O -> Sn-Glycero-3-phosphoethanolamine + H+ + Hexadecanoate (n-C16:0)  (cytosol)
   Genes: WP_084496083.1

65. Glycerophosphodiester phosphodiesterase (Glycerophosphoethanolamine) (GPDDA2), EC 3.1.4.46
   Sn-Glycero-3-phosphoethanolamine + H2O -> Ethanolamine + Glycerol 3-phosphate + H+  (cytosol)
   Genes: WP_027877881.1

66. Glycerol-3-phosphate acyltransferase (C16:0) (G3PAT160), EC 2.3.1.15
   Glycerol 3-phosphate + Palmitoyl-ACP (n-C16:0ACP) -> 1-hexadecanoyl-sn-glycerol 3-phosphate + Acyl carrier protein  (cytosol)
   Genes: WP_027877779.1

67. Glycerol-3-phosphate acyltransferase (C16:1) (G3PAT161), EC 2.3.1.15
   Glycerol 3-phosphate + Cis-hexadec-9-enoyl-[acyl-carrier protein] (n-C16:1) -> 1-hexadec-9-enoyl-sn-glycerol 3-phosphate + Acyl carrier protein  (cytosol)
   Genes: WP_027877779.1

68. Glycerol-3-phosphate acyltransferase (C18:0) (G3PAT180), EC 2.3.1.15
   Glycerol 3-phosphate + Octadecanoyl-ACP (n-C18:0ACP) -> 1-octadecanoyl-sn-glycerol 3-phosphate + Acyl carrier protein  (cytosol)
   Genes: WP_027877779.1

69. Glycerol-3-phosphate acyltransferase (C18:1) (G3PAT181), EC 2.3.1.15
   Glycerol 3-phosphate + Cis-octadec-11-enoyl-[acyl-carrier protein] (n-C18:1) -> 1-octadec-11-enoyl-sn-glycerol 3-phosphate + Acyl carrier protein  (cytosol)
   Genes: WP_027877779.1

70. Glycerol-3-phosphate dehydrogenase (NAD) (G3PD1), EC 1.1.1.94
   Glycerol 3-phosphate + NAD+ <-> Dihydroxyacetone phosphate + H+ + NADH  (cytosol)
   Genes: WP_027877909.1 or WP_084495984.1

71. Lysophospholipase L2 (2-acylglycerophosphoethanolamine, n-C18:0) (LPLIPAL2E180), EC 3.1.1.5
   2-Acyl-sn-glycero-3-phosphoethanolamine (n-C18:0) + H2O -> Sn-Glycero-3-phosphoethanolamine + H+ + Octadecanoate (n-C18:0)  (cytosol)
   Genes: WP_084496083.1

72. Lysophospholipase L2 (2-acylglycerophosphoglycerol, n-C12:0) (LPLIPAL2G120)
   2-Acyl-sn-glycero-3-phosphoglycerol (n-C12:0) + H2O -> Dodecanoate (n-C12:0) + Glycerophosphoglycerol + H+  (cytosol)

73. Glycerophosphodiester phosphodiesterase (Glycerophosphoglycerol) (GPDDA4), EC 3.1.4.46
   Glycerophosphoglycerol + H2O -> Glycerol + Glycerol 3-phosphate + H+  (cytosol)
   Genes: WP_027877881.1

74. Lysophospholipase L2 (2-acylglycerophosphoglycerol, n-C14:0) (LPLIPAL2G140)
   2-Acyl-sn-glycero-3-phosphoglycerol (n-C14:0) + H2O -> Glycerophosphoglycerol + H+ + Tetradecanoate (n-C14:0)  (cytosol)

75. Lysophospholipase L2 (2-acylglycerophosphoglycerol, n-C16:0) (LPLIPAL2G160)
   2-Acyl-sn-glycero-3-phosphoglycerol (n-C16:0) + H2O -> Glycerophosphoglycerol + H+ + Hexadecanoate (n-C16:0)  (cytosol)

76. Lysophospholipase L2 (2-acylglycerophosphoglycerol, n-C16:1) (LPLIPAL2G161)
   2-Acyl-sn-glycero-3-phosphoglycerol (n-C16:1) + H2O -> Glycerophosphoglycerol + H+ + Hexadecenoate (n-C16:1)  (cytosol)

77. Lysophospholipase L2 (2-acylglycerophosphoglycerol, n-C18:0) (LPLIPAL2G180)
   2-Acyl-sn-glycero-3-phosphoglycerol (n-C18:0) + H2O -> Glycerophosphoglycerol + H+ + Octadecanoate (n-C18:0)  (cytosol)

78. Lysophospholipase L2 (2-acylglycerophosphoglycerol, n-C18:1) (LPLIPAL2G181)
   2-Acyl-sn-glycero-3-phosphoglycerol (n-C18:1) + H2O -> Glycerophosphoglycerol + H+ + Octadecenoate (n-C18:1)  (cytosol)

79. Phosphatidate phosphatase (periplasmic, n-C12:0) (PAPA120pp)
   H2O + 1,2-didodecanoyl-sn-glycerol 3-phosphate -> 1,2-Diacyl-sn-glycerol (didodecanoyl, n-C12:0) + Phosphate  (periplasm)

80. Phosphatidate phosphatase (periplasmic, n-C14:0) (PAPA140pp)
   H2O + 1,2-ditetradecanoyl-sn-glycerol 3-phosphate -> 1,2-Diacyl-sn-glycerol (ditetradecanoyl, n-C14:0) + Phosphate  (periplasm)

81. Phosphatidate phosphatase (periplasmic, n-C14:1) (PAPA141pp)
   H2O + 1,2-ditetradec-7-enoyl-sn-glycerol 3-phosphate -> 1,2-Diacyl-sn-glycerol (ditetradec-7-enoyl, n-C14:1) + Phosphate  (periplasm)

82. Phosphatidate phosphatase (periplasmic, n-C16:0) (PAPA160pp), EC 3.1.3.4
   H2O + 1,2-dihexadecanoyl-sn-glycerol 3-phosphate -> 1,2-Diacyl-sn-glycerol (dihexadecanoyl, n-C16:0) + Phosphate  (periplasm)

83. Phosphatidate phosphatase (periplasmic, n-C16:1) (PAPA161pp)
   H2O + 1,2-dihexadec-9-enoyl-sn-glycerol 3-phosphate -> 1,2-Diacyl-sn-glycerol (dihexadec-9-enoyl, n-C16:1) + Phosphate  (periplasm)

84. Phosphatidate phosphatase (periplasmic, n-C18:0) (PAPA180pp)
   H2O + 1,2-dioctadecanoyl-sn-glycerol 3-phosphate -> 1,2-Diacyl-sn-glycerol (dioctadecanoyl, n-C18:0) + Phosphate  (periplasm)

85. Phosphatidate phosphatase (periplasmic, n-C18:1) (PAPA181pp)
   H2O + 1,2-dioctadec-11-enoyl-sn-glycerol 3-phosphate -> 1,2-Diacyl-sn-glycerol (dioctadec-11-enoyl, n-C18:1) + Phosphate  (periplasm)

86. Phosphatidylglycerol phosphate phosphatase (periplasm, n-C14:0) (PGPP120pp), EC 3.1.3.27
   H2O + Phosphatidylglycerophosphate (didodecanoyl, n-C12:0) -> Phosphatidylglycerol (didodecanoyl, n-C12:0) + Phosphate  (periplasm)

87. Phospholipase A1 (phosphatidylglycerol, n-C12:0) (periplasm) (PLIPA1G120pp)
   H2O + Phosphatidylglycerol (didodecanoyl, n-C12:0) -> 2-Acyl-sn-glycero-3-phosphoglycerol (n-C12:0) + Dodecanoate (n-C12:0) + H+  (periplasm)

88. Phosphatidylglycerol phosphate phosphatase (periplasm, n-C14:0) (PGPP140pp)
   H2O + Phosphatidylglycerophosphate (ditetradecanoyl, n-C14:0) -> Phosphatidylglycerol (ditetradecanoyl, n-C14:0) + Phosphate  (periplasm)

89. Phospholipase A1 (phosphatidylglycerol, n-C14:0) (periplasm) (PLIPA1G140pp)
   H2O + Phosphatidylglycerol (ditetradecanoyl, n-C14:0) -> 2-Acyl-sn-glycero-3-phosphoglycerol (n-C14:0) + H+ + Tetradecanoate (n-C14:0)  (periplasm)

90. Phosphatidylglycerol phosphate phosphatase (periplasm, n-C16:0) (PGPP160pp), EC 3.1.3.27
   H2O + Phosphatidylglycerophosphate (dihexadecanoyl, n-C16:0) -> Phosphatidylglycerol (dihexadecanoyl, n-C16:0) + Phosphate  (periplasm)

91. Phospholipase A1 (phosphatidylglycerol, n-C16:0) (periplasm) (PLIPA1G160pp)
   H2O + Phosphatidylglycerol (dihexadecanoyl, n-C16:0) -> 2-Acyl-sn-glycero-3-phosphoglycerol (n-C16:0) + H+ + Hexadecanoate (n-C16:0)  (periplasm)

92. Phosphatidylglycerol phosphate phosphatase (periplasm, n-C16:1) (PGPP161pp), EC 3.1.3.27
   H2O + Phosphatidylglycerophosphate (dihexadec-9-enoyl, n-C16:1) -> Phosphatidylglycerol (dihexadec-9-enoyl, n-C16:1) + Phosphate  (periplasm)

93. Phospholipase A1 (phosphatidylglycerol, n-C16:1) (periplasm) (PLIPA1G161pp)
   H2O + Phosphatidylglycerol (dihexadec-9-enoyl, n-C16:1) -> 2-Acyl-sn-glycero-3-phosphoglycerol (n-C16:1) + H+ + Hexadecenoate (n-C16:1)  (periplasm)

94. Phosphatidylglycerol phosphate phosphatase (periplasm, n-C18:0) (PGPP180pp), EC 3.1.3.27
   H2O + Phosphatidylglycerophosphate (dioctadecanoyl, n-C18:0) -> Phosphatidylglycerol (dioctadecanoyl, n-C18:0) + Phosphate  (periplasm)

95. Phospholipase A1 (phosphatidylglycerol, n-C18:0) (periplasm) (PLIPA1G180pp)
   H2O + Phosphatidylglycerol (dioctadecanoyl, n-C18:0) -> 2-Acyl-sn-glycero-3-phosphoglycerol (n-C18:0) + H+ + Octadecanoate (n-C18:0)  (periplasm)

96. Phosphatidylglycerol phosphate phosphatase (periplasm, n-C18:1) (PGPP181pp), EC 3.1.3.27
   H2O + Phosphatidylglycerophosphate (dioctadec-11-enoyl, n-C18:1) -> Phosphatidylglycerol (dioctadec-11-enoyl, n-C18:1) + Phosphate  (periplasm)

97. Phospholipase A1 (phosphatidylglycerol, n-C18:1) (periplasm) (PLIPA1G181pp)
   H2O + Phosphatidylglycerol (dioctadec-11-enoyl, n-C18:1) -> 2-Acyl-sn-glycero-3-phosphoglycerol (n-C18:1) + H+ + Octadecenoate (n-C18:1)  (periplasm)

98. Phospholipase A1 (phosphatidylethanolamine, n-C12:0) (periplasm) (PLIPA1E120pp)
   H2O + Phosphatidylethanolamine (didodecanoyl, n-C12:0) -> 2-Acyl-sn-glycero-3-phosphoethanolamine (n-C12:0) + Dodecanoate (n-C12:0) + H+  (periplasm)

99. Phospholipase A1 (phosphatidylethanolamine, n-C14:0) (periplasm) (PLIPA1E140pp)
   H2O + Phosphatidylethanolamine (ditetradecanoyl, n-C14:0) -> 2-Acyl-sn-glycero-3-phosphoethanolamine (n-C14:0) + H+ + Tetradecanoate (n-C14:0)  (periplasm)

100. Phospholipase A1 (phosphatidylethanolamine, n-C14:1) (periplasm) (PLIPA1E141pp)
   H2O + Phosphatidylethanolamine (ditetradec-7-enoyl, n-C14:1) -> 2-Acyl-sn-glycero-3-phosphoethanolamine (n-C14:1) + H+ + Tetradecenoate (n-C14:1)  (periplasm)

101. Phospholipase A1 (phosphatidylethanolamine, n-C16:0) (periplasm) (PLIPA1E160pp), EC 3.1.1.32
   H2O + Phosphatidylethanolamine (dihexadecanoyl, n-C16:0) -> 2-Acyl-sn-glycero-3-phosphoethanolamine (n-C16:0) + H+ + Hexadecanoate (n-C16:0)  (periplasm)

102. Phospholipase A1 (phosphatidylethanolamine, n-C16:1) (periplasm) (PLIPA1E161pp)
   H2O + Phosphatidylethanolamine (dihexadec-9enoyl, n-C16:1) -> 2-Acyl-sn-glycero-3-phosphoethanolamine (n-C16:1) + H+ + Hexadecenoate (n-C16:1)  (periplasm)

103. Phospholipase A1 (phosphatidylethanolamine, n-C18:0) (periplasm) (PLIPA1E180pp), EC 3.1.1.32
   H2O + Phosphatidylethanolamine (dioctadecanoyl, n-C18:0) -> 2-Acyl-sn-glycero-3-phosphoethanolamine (n-C18:0) + H+ + Octadecanoate (n-C18:0)  (periplasm)

104. Phospholipase A1 (phosphatidylethanolamine, n-C18:1) (periplasm) (PLIPA1E181pp)
   H2O + Phosphatidylethanolamine (dioctadec-11-enoyl, n-C18:1) -> 2-Acyl-sn-glycero-3-phosphoethanolamine (n-C18:1) + H+ + Octadecenoate (n-C18:1)  (periplasm)

105. Phospholipase A1 (phosphatidylglycerol, n-C14:1) (periplasm) (PLIPA1G141pp)
   H2O + Phosphatidylglycerol (ditetradec-7-enoyl, n-C14:1) -> 2-Acyl-sn-glycero-3-phosphoglycerol (n-C14:1) + H+ + Tetradecenoate (n-C14:1)  (periplasm)

106. Sulfite reductase (SO3R)
   5 H+ + 3 NADH + Sulfite -> 3 H2O + Hydrogen sulfide + 3 NAD+  (cytosol)